Riboflavin biosynthesis in Natrinema salaciae

Class: Cofactor biosynthesis. Proteins placed by automatic annotation (unreviewed entries).

Sub-pathway: 2-hydroxy-3-oxobutyl phosphate from D-ribulose 5-phosphate
Step 1 of 1: 3,4-dihydroxy-2-butanone-4-phosphate synthase (EC 4.1.99.12). Genes: SAMN04489841_0184 (A0A1H8ZIR1)
  D-ribulose 5-phosphate = (2S)-2-hydroxy-3-oxobutyl phosphate + formate + H(+) [RHEA:18457]

Sub-pathway: riboflavin from 2-hydroxy-3-oxobutyl phosphate and 5-amino-6-(D-ribitylamino)uracil
Step 1 of 2: 6,7-dimethyl-8-ribityllumazine synthase (EC 2.5.1.78). Genes: ribH (SAMN04489841_2042, A0A1H9GZD2)
  (2S)-2-hydroxy-3-oxobutyl phosphate + 5-amino-6-(D-ribitylamino)uracil = 6,7-dimethyl-8-(1-D-ribityl)lumazine + phosphate + 2 H2O + H(+) [RHEA:26152]

Not placed at a step:
Member: 2,5-diamino-6-(ribosylamino)-4(3H)-pyrimidinone 5'-phosphate reductase (EC 1.1.1.302). Genes: SAMN04489841_0337 (A0A1H9A3N1)
  2,5-diamino-6-(1-D-ribitylamino)pyrimidin-4(3H)-one 5'-phosphate + NAD(+) = 2,5-diamino-6-(1-D-ribosylamino)pyrimidin-4(3H)-one 5'-phosphate + NADH + H(+) [RHEA:27274]
  2,5-diamino-6-(1-D-ribitylamino)pyrimidin-4(3H)-one 5'-phosphate + NADP(+) = 2,5-diamino-6-(1-D-ribosylamino)pyrimidin-4(3H)-one 5'-phosphate + NADPH + H(+) [RHEA:27278]
